Organism: Laribacter hongkongensis HLHK9, genome GCF_000021025.1 (Betaproteobacteria); 16 of 20 orthologous groups of one pathway present.

- PurF, Glutamine phosphoribosylpyrophosphate amidotransferase (COG0034; EC 2.4.2.14): LHK_RS09595 (WP_012697581.1, 507 aa)
  5-phospho-beta-D-ribosylamine + L-glutamate + diphosphate = 5-phospho-alpha-D-ribose 1-diphosphate + L-glutamine + H2O
- PurD, Phosphoribosylamine-glycine ligase (COG0151; EC 6.3.4.13): LHK_RS14740 (WP_012698651.1, 425 aa)
  5-phospho-beta-D-ribosylamine + glycine + ATP = N(1)-(5-phospho-beta-D-ribosyl)glycinamide + ADP + phosphate + H(+)
- PurN, Folate-dependent phosphoribosylglycinamide formyltransferase (COG0299; EC 2.1.2.2): LHK_RS02385 (WP_012695992.1, 211 aa)
  N(1)-(5-phospho-beta-D-ribosyl)glycinamide + (6R)-10-formyltetrahydrofolate = N(2)-formyl-N(1)-(5-phospho-beta-D-ribosyl)glycinamide + (6S)-5,6,7,8-tetrahydrofolate + H(+)
- PurT, Formate-dependent phosphoribosylglycinamide formyltransferase (COG0027; EC 2.1.2.-): LHK_RS02945 (WP_012696104.1, 400 aa)
- PurU, Formyltetrahydrofolate hydrolase (COG0788; EC 3.5.1.10): LHK_RS04815 (WP_012696500.1, 286 aa)
  (6R)-10-formyltetrahydrofolate + H2O = (6S)-5,6,7,8-tetrahydrofolate + formate + H(+)
- PurL1, Phosphoribosylformylglycinamidine (FGAM) synthase, synthetase domain (COG0046; EC 6.3.5.3): LHK_RS05755 (WP_041825508.1, 1316 aa)
  N(2)-formyl-N(1)-(5-phospho-beta-D-ribosyl)glycinamide + L-glutamine + ATP + H2O = 2-formamido-N(1)-(5-O-phospho-beta-D-ribosyl)acetamidine + L-glutamate + ADP + phosphate + H(+)
- PurL2, Phosphoribosylformylglycinamidine (FGAM) synthase, glutamine amidotransferase domain (COG0047; EC 6.3.5.3): LHK_RS05755 (WP_041825508.1, 1316 aa)
  N(2)-formyl-N(1)-(5-phospho-beta-D-ribosyl)glycinamide + L-glutamine + ATP + H2O = 2-formamido-N(1)-(5-O-phospho-beta-D-ribosyl)acetamidine + L-glutamate + ADP + phosphate + H(+)
- PurM, Phosphoribosylaminoimidazole (AIR) synthetase (COG0150; EC 6.3.3.1): LHK_RS02390 (WP_012695993.1, 344 aa)
  2-formamido-N(1)-(5-O-phospho-beta-D-ribosyl)acetamidine + ATP = 5-amino-1-(5-phospho-beta-D-ribosyl)imidazole + ADP + phosphate + H(+)
- PurK, Phosphoribosylaminoimidazole carboxylase (NCAIR synthetase) (COG0026; EC 6.3.4.18): LHK_RS14130 (WP_012698522.1, 380 aa)
  5-amino-1-(5-phospho-beta-D-ribosyl)imidazole + hydrogencarbonate + ATP = 5-carboxyamino-1-(5-phospho-D-ribosyl)imidazole + ADP + phosphate + 2 H(+)
- PurE, Phosphoribosylcarboxyaminoimidazole (NCAIR) mutase (COG0041; EC 5.4.99.18): LHK_RS14135 (WP_012698523.1, 161 aa)
  5-carboxyamino-1-(5-phospho-D-ribosyl)imidazole + H(+) = 5-amino-1-(5-phospho-D-ribosyl)imidazole-4-carboxylate
- PurC, Phosphoribosylaminoimidazole-succinocarboxamide (SAICAR) synthase (COG0152; EC 6.3.2.6): LHK_RS14120 (WP_012698520.1, 292 aa)
  5-amino-1-(5-phospho-D-ribosyl)imidazole-4-carboxylate + L-aspartate + ATP = (2S)-2-[5-amino-1-(5-phospho-beta-D-ribosyl)imidazole-4-carboxamido]succinate + ADP + phosphate + 2 H(+)
- PurB, Adenylosuccinate lyase (COG0015; EC 4.3.2.2): LHK_RS11265 (WP_012697953.1, 456 aa)
  (1) N(6)-(1,2-dicarboxyethyl)-AMP = fumarate + AMP. (2) (2S)-2-[5-amino-1-(5-phospho-beta-D-ribosyl)imidazole-4-carboxamido]succinate = 5-amino-1-(5-phospho-beta-D-ribosyl)imidazole-4-carboxamide + fumarate
- PurH, Phosphoribosylaminoimidazolecarboxamide formyltransferase (AICAR transformylase) (COG0138; EC 2.1.2.3): LHK_RS14730 (WP_012698649.1, 526 aa)
  (6R)-10-formyltetrahydrofolate + 5-amino-1-(5-phospho-beta-D-ribosyl)imidazole-4-carboxamide = 5-formamido-1-(5-phospho-D-ribosyl)imidazole-4-carboxamide + (6S)-5,6,7,8-tetrahydrofolate
- GuaB, IMP dehydrogenase/GMP reductase (COG0516; EC 1.1.1.205): LHK_RS11985 (WP_012698073.1, 486 aa)
  IMP + NAD(+) + H2O = XMP + NADH + H(+)
- GuaA1, GMP synthase, glutamine amidotransferase domain (COG0518; EC 6.3.5.2): LHK_RS03655 (WP_012696262.1, 525 aa)
  XMP + L-glutamine + ATP + H2O = GMP + L-glutamate + AMP + diphosphate + 2 H(+)
- GuaA2, GMP synthase, PP-ATPase domain/subunit (COG0519; EC 6.3.5.2): LHK_RS03655 (WP_012696262.1, 525 aa)
  XMP + L-glutamine + ATP + H2O = GMP + L-glutamate + AMP + diphosphate + 2 H(+)
Not found in this genome: PurS (COG1828), PurP (COG1759), PurO (COG3363), PurA (COG0104)

Pathway or system: Purine biosynthesis.
